Organism: Actinotignum schaalii CCUG 27420, genome GCF_000724605.1 (Actinomycetota); 4 of 7 orthologous groups of one pathway present.

- NrdD, Anaerobic ribonucleoside-triphosphate reductase (COG1328; EC 1.1.98.6): FB03_RS08575 (WP_026429199.1, 719 aa)
- Dcd, dCTP deaminase (COG0717; EC 3.5.4.13): FB03_RS07480 (WP_026428605.1, 199 aa)
- ThyA, Thymidylate synthase (COG0207; EC 2.1.1.45): FB03_RS08635 (WP_026429237.1, 266 aa)
- Tmk, Thymidylate kinase (COG0125; EC 2.7.4.9): FB03_RS05130 (WP_026429051.1, 230 aa)
Not found in this genome: Dut (COG0756), Dut2 (COG4508), ThyX (COG1351)

Pathway or system: Thymidylate biosynthesis.
